MapMan bin: Protein modification > phosphorylation > protein aspartate phosphatase superfamily > phosphatase (EYA)
Species: Aquilegia oxysepala
Database: MapMan bin assignment (PLAZA 5.0)
Identifier: 18.4.26.2
Parent bin: Protein modification > phosphorylation > protein aspartate phosphatase superfamily

Genes assigned to this bin (1):
- Aqoxy3G02427
